A KEGG organism pathway
Organism: Nanorana parkeri (Xizang Plateau frog) (Eukaryotes > Animals > Amphibians > Anura)
Projected from a reference pathway through KEGG orthologs, so not all of it need apply to this organism.

Reaction sequence 1:
1) Dolichyl phosphate => N-Acetyl-D-glucosaminyldiphosphodolichol. UDP-N-acetyl-alpha-D-glucosamine + Dolichyl phosphate <=> UMP + N-Acetyl-D-glucosaminyldiphosphodolichol (R05969, EC 2.7.8.15). Catalysed by UDP-N-acetylglucosamine--dolichyl-phosphate N-acetylglucosaminephosphotransferase: DPAGT1 (108800711).
2) N-Acetyl-D-glucosaminyldiphosphodolichol => N,N'-Chitobiosyldiphosphodolichol. UDP-N-acetyl-D-glucosamine + N-Acetyl-D-glucosaminyldiphosphodolichol <=> UDP + N,N'-Chitobiosyldiphosphodolichol (R05970, EC 2.4.1.141). Catalysed by beta-1,4-N-acetylglucosaminyltransferase: 108794566; beta-1,4-N-acetylglucosaminyltransferase: ALG14 (108791805).
3) N,N'-Chitobiosyldiphosphodolichol => (GlcNAc)2 (Man)1 (PP-Dol)1. GDP-D-mannose + N,N'-Chitobiosyldiphosphodolichol <=> GDP + G00003 (R05972, EC 2.4.1.142). Catalysed by beta-1,4-mannosyltransferase: ALG1 (108802292).
4) (GlcNAc)2 (Man)1 (PP-Dol)1 => (GlcNAc)2 (Man)2 (PP-Dol)1. GDP-D-mannose + G00003 <=> GDP + G00004 (R05973, EC 2.4.1.132). Catalysed by alpha-1,3/alpha-1,6-mannosyltransferase: ALG2 (108797276).
5) (GlcNAc)2 (Man)2 (PP-Dol)1 => (GlcNAc)2 (Man)3 (PP-Dol)1. GDP-D-mannose + G00004 <=> GDP + G00005 (R06238, EC 2.4.1.257). Catalysed by alpha-1,3/alpha-1,6-mannosyltransferase: ALG2.
6) (GlcNAc)2 (Man)3 (PP-Dol)1 => (GlcNAc)2 (Man)4 (PP-Dol)1. G00005 + GDP-D-mannose <=> G10526 + GDP (R06127, EC 2.4.1.131). Catalysed by alpha-1,2-mannosyltransferase: ALG11 (108787024).
7) (GlcNAc)2 (Man)4 (PP-Dol)1 => (GlcNAc)2 (Man)5 (PP-Dol)1. G10526 + GDP-D-mannose <=> G00006 + GDP (R06128, EC 2.4.1.131). Catalysed by alpha-1,2-mannosyltransferase: ALG11.
8) (GlcNAc)2 (Man)5 (PP-Dol)1 => (GlcNAc)2 (Man)6 (PP-Dol)1. Dolichyl phosphate D-mannose + G00006 <=> Dolichyl phosphate + G10595 (R06258, EC 2.4.1.258). Catalysed by alpha-1,3-mannosyltransferase: ALG3 (108804700).
9) (GlcNAc)2 (Man)6 (PP-Dol)1 => (GlcNAc)2 (Man)7 (PP-Dol)1. Dolichyl phosphate D-mannose + G10595 <=> Dolichyl phosphate + G10596 (R06259, EC 2.4.1.259). Catalysed by alpha-1,2-mannosyltransferase: ALG9 (108793088).
10) (GlcNAc)2 (Man)7 (PP-Dol)1 => (GlcNAc)2 (Man)8 (PP-Dol)1. Dolichyl phosphate D-mannose + G10596 <=> Dolichyl phosphate + G10597 (R06260, EC 2.4.1.260). Catalysed by alpha-1,6-mannosyltransferase: ALG12 (108796727).
11) (GlcNAc)2 (Man)8 (PP-Dol)1 => (GlcNAc)2 (Man)9 (PP-Dol)1. Dolichyl phosphate D-mannose + G10597 <=> Dolichyl phosphate + G00007 (R06261, EC 2.4.1.261). Catalysed by alpha-1,2-mannosyltransferase: ALG9.
12) From the substrate of step 1: Dolichyl phosphate => Dolichyl beta-D-glucosyl phosphate. UDP-glucose + Dolichyl phosphate <=> UDP + Dolichyl beta-D-glucosyl phosphate (R01005, EC 2.4.1.117). Catalysed by dolichyl-phosphate beta-glucosyltransferase: ALG5 (108785076).
13) Dolichyl beta-D-glucosyl phosphate + (GlcNAc)2 (Man)9 (PP-Dol)1 => (Glc)1 (GlcNAc)2 (Man)9 (PP-Dol)1. Dolichyl D-glucosyl phosphate + G00007 <=> Dolichyl phosphate + G10598 (R06262, EC 2.4.1.267). Catalysed by alpha-1,3-glucosyltransferase: ALG6 (108784909).
14) (Glc)1 (GlcNAc)2 (Man)9 (PP-Dol)1 => (Glc)2 (GlcNAc)2 (Man)9 (PP-Dol)1. Dolichyl D-glucosyl phosphate + G10598 <=> Dolichyl phosphate + G10599 (R06263, EC 2.4.1.265). Catalysed by alpha-1,3-glucosyltransferase: ALG8 (108794639).
15) (Glc)2 (GlcNAc)2 (Man)9 (PP-Dol)1 => (Glc)3 (GlcNAc)2 (Man)9 (PP-Dol)1. Dolichyl D-glucosyl phosphate + G10599 <=> Dolichyl phosphate + G00008 (R06264, EC 2.4.1.256). Catalysed by alpha-1,2-glucosyltransferase: ALG10 (108783835).

Reaction sequence 2:
1) (GlcNAc)3 (Man)5 (Asn)1 => (GlcNAc)3 (Man)3 (Asn)1. G00013 + 2 H2O <=> G00014 + 2 alpha-D-Mannose (R05984, EC 3.2.1.114). Catalysed by alpha-mannosidase II: MAN2A1 (108789334), MAN2A2 (108798147).
2) (GlcNAc)3 (Man)3 (Asn)1 => (GlcNAc)4 (Man)3 (Asn)1. UDP-N-acetyl-D-glucosamine + G00014 <=> UDP + G00015 (R05985, EC 2.4.1.143). Catalysed by alpha-1,6-mannosyl-glycoprotein beta-1,2-N-acetylglucosaminyltransferase: MGAT2 (108786864), 108800163.
3) (GlcNAc)4 (Man)3 (Asn)1 => (GlcNAc)5 (Man)3 (Asn)1. UDP-N-acetyl-D-glucosamine + G00015 <=> UDP + G00019 (R05986, EC 2.4.1.144). Catalysed by beta-1,4-mannosyl-glycoprotein beta-1,4-N-acetylglucosaminyltransferase: MGAT3 (108799496).
4) From the product of step 2: (GlcNAc)4 (Man)3 (Asn)1 => (GlcNAc)5 (Man)3 (Asn)1. UDP-N-acetyl-D-glucosamine + G00015 <=> UDP + G00020 (R05987, EC 2.4.1.145). Catalysed by alpha-1,3-mannosylglycoprotein beta-1,4-N-acetylglucosaminyltransferase A/B: MGAT4B (108785382), MGAT4A (108792276), MGAT4D (108792605).
5) (GlcNAc)5 (Man)3 (Asn)1 => (GlcNAc)6 (Man)3 (Asn)1. UDP-N-acetyl-D-glucosamine + G00020 <=> UDP + G00021 (R05991, EC 2.4.1.155). Catalysed by alpha-1,3(6)-mannosylglycoprotein beta-1,6-N-acetyl-glucosaminyltransferase: MGAT5 (108792298); mannosyl alpha-1,6-glycoprotein beta-1,6-N-acetyl-glucosaminyltransferase, isozyme B: MGAT5B (108786412).
6) (GlcNAc)6 (Man)3 (Asn)1 => (GlcNAc)7 (Man)3 (Asn)1. UDP-N-acetyl-D-glucosamine + G00021 <=> UDP + G00022 (R05992, EC 2.4.1.201). Catalysed by alpha-1,3-mannosylglycoprotein beta-1,4-N-acetylglucosaminyltransferase C: 108785666, MGAT4C (108792416).
7) From the product of step 2: (GlcNAc)4 (Man)3 (Asn)1 => Core fucose. GDP-L-fucose + G00015 <=> GDP + Core fucose (R05988, EC 2.4.1.68). Catalysed by glycoprotein 6-alpha-L-fucosyltransferase: 108801723, FUT8 (108801942).
8) Core fucose => (Gal)2 (GlcNAc)4 (LFuc)1 (Man)3 (Asn)1. 2 UDP-D-galactose + Core fucose <=> 2 UDP + G00017 (R05989, EC 2.4.1.38). Catalysed by beta-1,4-galactosyltransferase 1: 108788802, 108792261; beta-1,4-galactosyltransferase 2: 108802209; beta-1,4-galactosyltransferase 3: 108797172.
9) (Gal)2 (GlcNAc)4 (LFuc)1 (Man)3 (Asn)1 => DS 3. 2 CMP-N-acetylneuraminate + G00017 <=> 2 CMP + DS 3 (R05990, EC 2.4.3.1). Catalysed by beta-galactoside alpha-2,6-sialyltransferase (sialyltransferase 1): ST6GAL1 (108785675).

Reaction sequence 3:
1) (Glc)3 (GlcNAc)2 (Man)9 (Asn)1 => (Glc)2 (GlcNAc)2 (Man)9 (Asn)1. H2O + G00009 <=> beta-D-Glucose + G00171 (R05979, EC 3.2.1.106). Catalysed by mannosyl-oligosaccharide glucosidase: 108796278, MOGS (108803080).
2) (Glc)2 (GlcNAc)2 (Man)9 (Asn)1 => (Glc)1 (GlcNAc)2 (Man)9 (Asn)1. H2O + G00171 <=> D-Glucose + G00010 (R05980, EC 3.2.1.207). Catalysed by mannosyl-oligosaccharide alpha-1,3-glucosidase: GANAB (108794387).
3) (Glc)1 (GlcNAc)2 (Man)9 (Asn)1 => (GlcNAc)2 (Man)9 (Asn)1. H2O + G00010 <=> D-Glucose + G00011 (R05981, EC 3.2.1.207). Catalysed by mannosyl-oligosaccharide alpha-1,3-glucosidase: GANAB.
4) (GlcNAc)2 (Man)9 (Asn)1 => (GlcNAc)2 (Man)8 (Asn)1. H2O + G00011 <=> D-Mannose + G10694 (R06722, EC 3.2.1.209). Catalysed by endoplasmic reticulum Man9GlcNAc2 1,2-alpha-mannosidase: MAN1B1 (108797130).
5) (GlcNAc)2 (Man)8 (Asn)1 => (GlcNAc)2 (Man)5 (Asn)1. G10694 + 3 H2O <=> G00012 + 3 D-Mannose (R12479, EC 3.2.1.113). Catalysed by mannosyl-oligosaccharide alpha-1,2-mannosidase: MAN1C1 (108788290), MAN1A1 (108792840), MAN1A2 (108797861).

Further reactions:
  (Glc)3 (GlcNAc)2 (Man)9 (PP-Dol)1 + Protein asparagine => Dolichyl diphosphate + (Glc)3 (GlcNAc)2 (Man)9 (Asn)1. Protein asparagine + G00008 <=> Dolichyl diphosphate + G00009 (R05976, EC 2.4.99.18). Catalysed by dolichyl-diphosphooligosaccharide---protein glycosyltransferase subunit 4: OST4 (108803223); dolichyl-diphosphooligosaccharide---protein glycosyltransferase: STT3A (108783837), STT3B (108792879); dolichyl-diphosphooligosaccharide---protein glycosyltransferase subunit 1 (ribophorin I): RPN1 (108784981); dolichyl-diphosphooligosaccharide---protein glycosyltransferase subunit 2 (ribophorin II): RPN2 (108787985); dolichyl-diphosphooligosaccharide---protein glycosyltransferase subunit DAD1/OST2: DAD1 (108788449); dolichyl-diphosphooligosaccharide---protein glycosyltransferase subunit DDOST/WBP1: DDOST (108803019); dolichyl-diphosphooligosaccharide---protein glycosyltransferase subunit MAGT1/TUSC3: TUSC3 (108794123); oligosaccharyltransferase complex subunit OSTC: OSTC (108798175); transmembrane protein 258: TMEM258 (108794180); dolichyl-diphosphooligosaccharide--protein glycosyltransferase subunit KCP2: KRTCAP2 (108794766).
  Dolichol => Dolichyl phosphate. CTP + Dolichol <=> CDP + Dolichyl phosphate (R01018, EC 2.7.1.108). Catalysed by dolichol kinase: DOLK (108801835).
  GDP-mannose + Dolichyl phosphate => Dolichyl phosphate D-mannose. GDP-mannose + Dolichyl phosphate <=> GDP + Dolichyl phosphate D-mannose (R01009, EC 2.4.1.83). Catalysed by dolichol-phosphate mannosyltransferase: DPM1 (108795183); dolichol phosphate-mannose biosynthesis regulatory protein: DPM2 (108791361); dolichol-phosphate mannosyltransferase subunit 3: DPM3 (108794773).
  (GlcNAc)2 (Man)5 (Asn)1 => (GlcNAc)3 (Man)5 (Asn)1. UDP-N-acetyl-D-glucosamine + G00012 <=> UDP + G00013 (R05983, EC 2.4.1.101). Catalysed by alpha-1,3-mannosyl-glycoprotein beta-1,2-N-acetylglucosaminyltransferase: MGAT1 (108793226).
  Dolichyl diphosphate => Dolichyl phosphate. Dolichyl diphosphate + H2O <=> Dolichyl phosphate + Orthophosphate (R01004, EC 3.6.1.43). Catalysed by dolichyldiphosphatase: DOLPP1 (108799030).
  Polyprenol => Dolichol. Dolichol + NADP+ <=> Polyprenol + NADPH + H+ (R12299, EC 1.3.1.94). Catalysed by 3-oxo-5-alpha-steroid 4-dehydrogenase 3 / polyprenol reductase: SRD5A3 (108804033).
  Polyprenol => ditrans,polycis-Polyprenal. Polyprenol + NAD+ <=> ditrans,polycis-Polyprenal + NADH + H+ (R13402, EC 1.1.1.441). Catalysed by polyprenol dehydrogenase [NAD(P)H]: DHRSX (108793185).
  ditrans,polycis-Polyprenal => Dolichal. Dolichal + NADP+ <=> ditrans,polycis-Polyprenal + NADPH + H+ (R13444, EC 1.3.1.94). Catalysed by 3-oxo-5-alpha-steroid 4-dehydrogenase 3 / polyprenol reductase: SRD5A3.
  Dolichal => Dolichol. Dolichol + NADP+ <=> Dolichal + NADPH + H+ (R13403, EC 1.1.1.441). Catalysed by polyprenol dehydrogenase [NAD(P)H]: DHRSX.

Interactions and regulation (reference wiring, genes placed by orthology):
  MAN1B1 is linked to MAN1C1/MAN1A1/MAN1A2 (relation type not given).
  MAN1C1/MAN1A1/MAN1A2 is linked to MGAT1 (relation type not given).

Other genes on the map:
  ST6GAL2 (108785132): beta-galactoside alpha-2,6-sialyltransferase (sialyltransferase 2) [K00779; EC 2.4.3.1]

This pathway is N-Glycan biosynthesis - Nanorana parkeri (Xizang Plateau frog).
KEGG pathway npr00510
Class: Metabolism > Glycan biosynthesis and metabolism

Modules complete in this genome:
  N-glycan precursor biosynthesis (M00055)
  N-glycosylation by oligosaccharyltransferase (M00072)
  N-glycan precursor trimming (M00073)
  N-glycan biosynthesis, complex type (M00075)
